A KEGG organism pathway
Organism: Allostella vacuolata (Prokaryotes > Bacteria > Alphaproteobacteria > Allostella)
Projected from a reference pathway through KEGG orthologs, so not all of it need apply to this organism.

## Reaction sequence 1
(1) Pyruvate + Thiamin diphosphate => 2-(alpha-Hydroxyethyl)thiamine diphosphate. Pyruvate + Thiamin diphosphate <=> 2-(alpha-Hydroxyethyl)thiamine diphosphate + CO2 (R00014, EC 1.2.4.1). Catalysed by pyruvate dehydrogenase E1 component subunit alpha: pdhA (STVA_29230); pyruvate dehydrogenase E1 component subunit beta: pdhB_1 (STVA_29240); pyruvate dehydrogenase E1 component: STVA_27920.
(2) 2-(alpha-Hydroxyethyl)thiamine diphosphate + Enzyme N6-(lipoyl)lysine <=> [Dihydrolipoyllysine-residue acetyltransferase] S-acetyldihydrolipoyllysine + Thiamin diphosphate (R03270, EC 1.2.4.1). Catalysed by pyruvate dehydrogenase E1 component subunit alpha: pdhA; pyruvate dehydrogenase E1 component subunit beta: pdhB_1; pyruvate dehydrogenase E1 component: STVA_27920.
(3) [Dihydrolipoyllysine-residue acetyltransferase] S-acetyldihydrolipoyllysine <=> Acetyl-CoA + Enzyme N6-(dihydrolipoyl)lysine. Acetyl-CoA + Enzyme N6-(dihydrolipoyl)lysine <=> CoA + [Dihydrolipoyllysine-residue acetyltransferase] S-acetyldihydrolipoyllysine (R02569, EC 2.3.1.12). Catalysed by pyruvate dehydrogenase E2 component (dihydrolipoyllysine-residue acetyltransferase): pdhB_2 (STVA_29250).
- Alternative to steps 1-3: Pyruvate => Acetyl-CoA. Pyruvate + CoA + NAD+ <=> Acetyl-CoA + CO2 + NADH + H+ (R00209, EC 1.2.1.104). Catalysed by pyruvate dehydrogenase E1 component subunit alpha: pdhA; pyruvate dehydrogenase E1 component subunit beta: pdhB_1; pyruvate dehydrogenase E1 component: STVA_27920; dihydrolipoyl dehydrogenase: STVA_29260, STVA_35040, STVA_48000; pyruvate dehydrogenase E2 component (dihydrolipoyllysine-residue acetyltransferase): pdhB_2. Alternatively: 2 Reduced ferredoxin + Acetyl-CoA + CO2 + 2 H+ <=> 2 Oxidized ferredoxin + Pyruvate + CoA (R01196, EC 1.2.7.11). Catalysed by 2-oxoglutarate/2-oxoacid ferredoxin oxidoreductase subunit alpha: STVA_49770; 2-oxoglutarate/2-oxoacid ferredoxin oxidoreductase subunit beta: STVA_49760.
(4) Enzyme N6-(dihydrolipoyl)lysine <=> Enzyme N6-(lipoyl)lysine. Enzyme N6-(dihydrolipoyl)lysine + NAD+ <=> Enzyme N6-(lipoyl)lysine + NADH + H+ (R07618, EC 1.8.1.4). Catalysed by dihydrolipoyl dehydrogenase: STVA_29260, STVA_35040, STVA_48000.

## Reaction sequence 2
(1) Phosphoenolpyruvate + CO2 => Oxaloacetate. Orthophosphate + Oxaloacetate <=> H2O + Phosphoenolpyruvate + CO2 (R00345, EC 4.1.1.31). Catalysed by phosphoenolpyruvate carboxylase: STVA_34860.
(2) Oxaloacetate <=> (S)-Malate. (S)-Malate + NAD+ <=> Oxaloacetate + NADH + H+ (R00342, EC 1.1.1.37). Catalysed by malate dehydrogenase: mdh (STVA_48050).

## Reaction sequence 3
(1) (S)-Malate <=> Pyruvate + CO2. (S)-Malate + NADP+ <=> Pyruvate + CO2 + NADPH + H+ (R00216, EC 1.1.1.40). Catalysed by malate dehydrogenase (oxaloacetate-decarboxylating)(NADP+): STVA_39220, STVA_54250.
(2) Pyruvate <=> Phosphoenolpyruvate. ATP + Pyruvate + Orthophosphate <=> AMP + Phosphoenolpyruvate + Diphosphate (R00206, EC 2.7.9.1). Catalysed by pyruvate, orthophosphate dikinase: STVA_00910, STVA_14190.

## Further reactions
- Phosphoenolpyruvate => Pyruvate. ATP + Pyruvate <=> ADP + Phosphoenolpyruvate (R00200, EC 2.7.1.40). Catalysed by pyruvate kinase: STVA_12660.
- Acetyl phosphate => Acetate. Acetyl phosphate + H2O <=> Acetate + Orthophosphate (R00317, EC 3.6.1.7). Catalysed by acylphosphatase: acyP (STVA_39240).
- Acetate <=> Acetyl-CoA. ATP + Acetate + CoA <=> ADP + Acetyl-CoA + Orthophosphate (R00229, EC 6.2.1.13). Catalysed by acetate---CoA ligase (ADP-forming): STVA_21960, STVA_32650, STVA_40170, STVA_47440.
- Acetate <=> Acetyl adenylate. ATP + Acetate <=> Diphosphate + Acetyl adenylate (R00316, EC 6.2.1.1). Catalysed by acetyl-CoA synthetase: acs_2 (STVA_16800), acsA_1 (STVA_40090), acsA_2 (STVA_50650).
- Acetyl adenylate <=> Acetyl-CoA. Acetyl adenylate + CoA <=> AMP + Acetyl-CoA (R00236, EC 6.2.1.1). Catalysed by acetyl-CoA synthetase: acs_2, acsA_1, acsA_2.
- Acetyl-CoA => Acetoacetyl-CoA. 2 Acetyl-CoA <=> CoA + Acetoacetyl-CoA (R00238, EC 2.3.1.16, 2.3.1.9). Catalysed by acetyl-CoA C-acetyltransferase: atoB (STVA_02070), STVA_14250, STVA_17790, STVA_32600, STVA_43470.
- Acetyl-CoA => (S)-Malate. (S)-Malate + CoA <=> Acetyl-CoA + H2O + Glyoxylate (R00472, EC 2.3.3.9). Catalysed by malate synthase: STVA_16220.
- Oxaloacetate => Pyruvate. Oxaloacetate <=> Pyruvate + CO2 (R00217, EC 4.1.1.112). Catalysed by oxaloacetate decarboxylase: STVA_37320.
- Pyruvate => Acetate. Pyruvate + Ubiquinone + H2O <=> Acetate + Ubiquinol + CO2 (R03145, EC 1.2.5.1). Catalysed by pyruvate dehydrogenase (quinone): STVA_04900.
- Acetyl-CoA => Malonyl-CoA. ATP + Acetyl-CoA + HCO3- <=> ADP + Orthophosphate + Malonyl-CoA (R00742, EC 6.4.1.2). Catalysed by acetyl-CoA carboxylase, biotin carboxylase subunit: STVA_13980; acetyl-CoA carboxylase carboxyl transferase subunit alpha: accA_2 (STVA_51120); acetyl-CoA carboxylase carboxyl transferase subunit beta: accD (STVA_50570); acetyl-CoA carboxylase biotin carboxyl carrier protein: STVA_13970.
- Acetyl-CoA <=> Acetate. Acetyl-CoA + Propanoate <=> Acetate + Propanoyl-CoA (R00928, EC 2.8.3.1). Catalysed by propionate CoA-transferase: STVA_11650.
- Acetyl-CoA => alpha-Isopropylmalate. alpha-Isopropylmalate + CoA <=> Acetyl-CoA + 3-Methyl-2-oxobutanoic acid + H2O (R01213, EC 2.3.3.13). Catalysed by 2-isopropylmalate synthase: leuA (STVA_04150), STVA_13100.
- (R)-Lactate => Pyruvate. (R)-Lactate + 2 Ferricytochrome c <=> Pyruvate + 2 Ferrocytochrome c + 2 H+ (R00197, EC 1.1.2.4). Catalysed by D-lactate dehydrogenase (cytochrome): STVA_05180.
- Phosphoenolpyruvate => Pyruvate. Nucleoside triphosphate + Pyruvate <=> NDP + Phosphoenolpyruvate (R02320, EC 2.7.1.40). Catalysed by pyruvate kinase: STVA_12660.
- (S)-Malate <=> Fumarate. (S)-Malate <=> Fumarate + H2O (R01082, EC 4.2.1.2). Catalysed by fumarate hydratase, class I: STVA_54580; fumarate hydratase, class II: fumC (STVA_16200).
- (S)-Lactate => Pyruvate. (S)-Lactate + 2 Ferricytochrome c <=> Pyruvate + 2 Ferrocytochrome c + 2 H+ (R00196, EC 1.1.2.3). Catalysed by L-lactate dehydrogenase (cytochrome): lldD2 (STVA_33900).
- Acetaldehyde <=> Acetate. Acetaldehyde + NAD+ + H2O <=> Acetate + NADH + H+ (R00710, EC 1.2.1.3). Catalysed by aldehyde dehydrogenase (NAD+): STVA_14500, STVA_31420.
- Ethanol <=> Acetaldehyde. Ethanol + NAD+ <=> Acetaldehyde + NADH + H+ (R00754, EC 1.1.1.1). Catalysed by S-(hydroxymethyl)glutathione dehydrogenase / alcohol dehydrogenase: STVA_20900, STVA_26020; alcohol dehydrogenase, propanol-preferring: STVA_19270.
- (R)-S-Lactoylglutathione => (R)-Lactate. (R)-S-Lactoylglutathione + H2O <=> Glutathione + (R)-Lactate (R01736, EC 3.1.2.6). Catalysed by hydroxyacylglutathione hydrolase: gloB (STVA_02020).
- (R)-Lactaldehyde <=> Methylglyoxal. (R)-Lactaldehyde + NAD+ <=> Methylglyoxal + NADH + H+ (R02527, EC 1.1.1.79). Catalysed by glyoxylate/hydroxypyruvate reductase: STVA_11750, STVA_49260, STVA_51000.
- (R)-S-Lactoylglutathione <=> Methylglyoxal. (R)-S-Lactoylglutathione <=> Glutathione + Methylglyoxal (R02530, EC 4.4.1.5). Catalysed by lactoylglutathione lyase: STVA_28980.

## Compounds on the reference map, across all species
Pyruvate; Acetyl-CoA; Acetate; Oxaloacetate; Succinate; Formate; Thiamin diphosphate; Phosphoenolpyruvate; Malonyl-CoA; Acetaldehyde; Fumarate; (S)-Malate; (S)-Lactate; Acetyl phosphate; (R)-Lactate; Acetoacetyl-CoA; (S)-Lactaldehyde; Ethanol; Methylglyoxal; (R)-Lactaldehyde; (R)-2-Hydroxybutane-1,2,4-tricarboxylate; (R)-2-Ethylmalate; alpha-Isopropylmalate; Acetylenedicarboxylate; (R)-S-Lactoylglutathione; 2-Hydroxyethylenedicarboxylate; 2-(alpha-Hydroxyethyl)thiamine diphosphate; Acetyl adenylate; 2-Propylmalate; Enzyme N6-(lipoyl)lysine; Enzyme N6-(dihydrolipoyl)lysine; [Dihydrolipoyllysine-residue acetyltransferase] S-acetyldihydrolipoyllysine

The pathway described above: Pyruvate metabolism - Allostella vacuolata
KEGG pathway svc00620
Class: Metabolism > Carbohydrate metabolism

## Modules complete in this genome
- CAM (Crassulacean acid metabolism), dark (M00168)
- Pyruvate oxidation, pyruvate => acetyl-CoA (M00307)
- CAM (Crassulacean acid metabolism), light (M00169)

## Related pathways
- Glycolysis / Gluconeogenesis; Citrate cycle (TCA cycle); Fatty acid biosynthesis; Alanine, aspartate and glutamate metabolism; Glycine, serine and threonine metabolism; Valine, leucine and isoleucine biosynthesis; Lysine biosynthesis; Glyoxylate and dicarboxylate metabolism; Propanoate metabolism; Butanoate metabolism; Nicotinate and nicotinamide metabolism
